xylan biosynthesis

Organism: Oryza meridionalis
Source: OmeridionalisCyc enzyme list, placed on PMN pathways by enzyme name (computationally predicted pathway/genome database)

Reaction steps:
1. UDP-α-D-xylose + a (1→4)-β-D-xylan => UDP + a (1→4)-β-D-xylan (EC 2.4.2.24; RXN-9104)
   enzyme: alpha-xylosyltransferase, encoded by OMERI05G22750, OMERI06G00650, OMERI12G10910, OMERI06G15160, OMERI01G03660, OMERI06G25520, OMERI03G12410, OMERI07G15050, OMERI07G15090, OMERI07G15100, OMERI07G15120, OMERI01G23990, OMERI07G23890, OMERI08G03700, OMERI04G00110, OMERI09G07930, OMERI04G18240, OMERI10G04740, OMERI04G23000, OMERI05G01750, OMERI10G15120
2. UDP-α-D-glucuronate + a (1→4)-β-D-xylan => a glucuronoxylan + UDP (EC 2.4.1; RXN-9094)
   no enzyme is linked to this step in the database
3. UDP-β-L-arabinopyranose + a (1→4)-β-D-xylan => an arabinoxylan + UDP (EC 2.4.2; RXN-9093)
   no enzyme is linked to this step in the database
   follows step 1

Genes (21): OMERI05G22750, OMERI06G00650, OMERI12G10910, OMERI06G15160, OMERI01G03660, OMERI06G25520, OMERI03G12410, OMERI07G15050, OMERI07G15090, OMERI07G15100, OMERI07G15120, OMERI01G23990, OMERI07G23890, OMERI08G03700, OMERI04G00110, OMERI09G07930, OMERI04G18240, OMERI10G04740, OMERI04G23000, OMERI05G01750, OMERI10G15120

Identifier: PWY-5800
Pathway class: Secondary Cell Wall
Linked pathways: UDP-α-D-xylose -> UDP-α-D-xylose biosynthesis
Evidence in the reference record: experimental
References: PMID 17944810

Summary (from the reference record of this pathway):
Xylans are a major group of hemicellulose present in the plant cell wall especially in the secondary cell wall and considered to be the second most abundant biopolymer in the plant kingdom. They consist of an β-(1- 4) linked D-xylosyl back bone partially substituted on C2 or C3 position with α- linked L-arabinose or acetyl esters or 4-O-methyl D-glucuronate or D-glucuronate. The ratio and type of substitution vary from plant to plant and even between cell types with in the same plant. While the primary cell walls of dicot plants have α-D-glucuronate (GlcA) and/or 4-O-methyl-α-D-glucuronate (4-O-Me-GlcA) residues as at O-2 of one out of every 6 to 12 xylosyl residue, the xylans in primary walls of grasses have abundant α-L-arabinofuranosyl side chains attached through (1-3) and (1-2) linkages and have only a small amount of glucuronosyl side chains[PMID 11469588].
